Organism: Actinopolyspora biskrensis. Proteins placed by automatic annotation (unreviewed entries).

Sub-pathway: isopentenyl diphosphate from 1-deoxy-D-xylulose 5-phosphate
Step 1 of 6: 1-deoxy-D-xylulose-5-phosphate reductoisomerase (EC 1.1.1.267). Genes: dxr (FHR84_001242, A0A852YV31)
  2-C-methyl-D-erythritol 4-phosphate + NADP(+) = 1-deoxy-D-xylulose 5-phosphate + NADPH + H(+) [RHEA:13717]
Step 2 of 6: 2-C-methyl-D-erythritol 4-phosphate cytidylyltransferase (EC 2.7.7.60). Genes: ispD (FHR84_002317, A0A852ZA68)
  2-C-methyl-D-erythritol 4-phosphate + CTP + H(+) = 4-CDP-2-C-methyl-D-erythritol + diphosphate [RHEA:13429]
Step 3 of 6: 4-(cytidine 5'-diphospho)-2-C-methyl-D-erythritol kinase (EC 2.7.1.148). Genes: ispE (FHR84_003653, A0A852YZ02)
  4-CDP-2-C-methyl-D-erythritol + ATP = 4-CDP-2-C-methyl-D-erythritol 2-phosphate + ADP + H(+) [RHEA:18437]
Step 4 of 6: 2-C-methyl-D-erythritol 2,4-cyclodiphosphate synthase (EC 4.6.1.12). Genes: ispF (FHR84_002318, A0A852YV05)
  4-CDP-2-C-methyl-D-erythritol 2-phosphate = 2-C-methyl-D-erythritol 2,4-cyclic diphosphate + CMP [RHEA:23864]
Step 5 of 6: (E)-4-hydroxy-3-methylbut-2-enyl-diphosphate synthase (flavodoxin) (EC 1.17.7.3). Genes: ispG (FHR84_001244, A0A852YW17)
  (2E)-4-hydroxy-3-methylbut-2-enyl diphosphate + oxidized [flavodoxin] + H2O + 2 H(+) = 2-C-methyl-D-erythritol 2,4-cyclic diphosphate + reduced [flavodoxin] [RHEA:43604]
Step 6 of 6: 4-hydroxy-3-methylbut-2-enyl diphosphate reductase (EC 1.17.7.4). Genes: ispH (FHR84_003528, A0A852Z337)
  isopentenyl diphosphate + 2 oxidized [2Fe-2S]-[ferredoxin] + H2O = (2E)-4-hydroxy-3-methylbut-2-enyl diphosphate + 2 reduced [2Fe-2S]-[ferredoxin] + 2 H(+) [RHEA:24488]
  dimethylallyl diphosphate + 2 oxidized [2Fe-2S]-[ferredoxin] + H2O = (2E)-4-hydroxy-3-methylbut-2-enyl diphosphate + 2 reduced [2Fe-2S]-[ferredoxin] + 2 H(+) [RHEA:24825]

Pathway: isopentenyl diphosphate biosynthesis via DXP pathway (isoprenoid biosynthesis) in Actinopolyspora biskrensis.
